# Pantothenate and CoA biosynthesis - Orbus sturtevantii
KEGG pathway osv00770
Organism: Orbus sturtevantii (Prokaryotes > Bacteria > other Gammaproteobacteria > Orbus)
Genes are placed on KEGG's reference pathway by orthology. The organism may not use every step.
Only part of this genome's gene assignments is listed here.
Class: Metabolism > Metabolism of cofactors and vitamins

[Coenzyme A biosynthesis, pantothenate => CoA (module M00120, complete in this genome)]
1. Pantothenate => D-4'-Phosphopantothenate. ATP + Pantothenate <=> ADP + D-4'-Phosphopantothenate (R03018, EC 2.7.1.33). Catalysed by type I pantothenate kinase: coaA (RHO12_11280).
2. D-4'-Phosphopantothenate => (R)-4'-Phosphopantothenoyl-L-cysteine. Reaction R04230 or R04231.
3. (R)-4'-Phosphopantothenoyl-L-cysteine => Pantetheine 4'-phosphate. Reaction R03269.
4. Pantetheine 4'-phosphate <=> Dephospho-CoA. ATP + Pantetheine 4'-phosphate <=> Diphosphate + Dephospho-CoA (R03035, EC 2.7.7.3). Catalysed by pantetheine-phosphate adenylyltransferase: coaD (RHO12_09290).
5. Dephospho-CoA => CoA. ATP + Dephospho-CoA <=> ADP + CoA (R00130, EC 2.7.1.24). Catalysed by dephospho-CoA kinase: coaE (RHO12_11070).

[Further reactions]
* L-Valine <=> 3-Methyl-2-oxobutanoic acid. L-Valine + 2-Oxoglutarate <=> 3-Methyl-2-oxobutanoic acid + L-Glutamate (R01214, EC 2.6.1.42). Catalysed by branched-chain amino acid aminotransferase: RHO12_11240.
* Pantetheine 4'-phosphate <=> Dephospho-CoA. Dephospho-CoA + H2O <=> Pantetheine 4'-phosphate + AMP (R03036, EC 3.6.1.9). Catalysed by nucleoside triphosphate diphosphatase: mazG (RHO12_04965).
* Pyruvate => (S)-2-Acetolactate. (S)-2-Acetolactate + CO2 <=> 2 Pyruvate (R00226, EC 2.2.1.6). Catalysed by acetolactate synthase I/II/III large subunit: ilvI (RHO12_04720), ilvB (RHO12_05435); acetolactate synthase I/III small subunit: ilvN (RHO12_04715), ilvN (RHO12_05440).
* (S)-2-Acetolactate => (R)-2,3-Dihydroxy-3-methylbutanoate. (R)-2,3-Dihydroxy-3-methylbutanoate + NADP+ <=> (S)-2-Acetolactate + NADPH + H+ (R04439, EC 1.1.1.86). Catalysed by ketol-acid reductoisomerase: ilvC (RHO12_00555).
* (R)-2,3-Dihydroxy-3-methylbutanoate => 3-Methyl-2-oxobutanoic acid. (R)-2,3-Dihydroxy-3-methylbutanoate <=> 3-Methyl-2-oxobutanoic acid + H2O (R04441, EC 4.2.1.9). Catalysed by dihydroxy-acid dehydratase: ilvD (RHO12_11245).
* Pantetheine => Pantetheine 4'-phosphate. ATP + Pantetheine <=> ADP + Pantetheine 4'-phosphate (R02971, EC 2.7.1.33). Catalysed by type I pantothenate kinase: coaA.
* N-((R)-Pantothenoyl)-L-cysteine => (R)-4'-Phosphopantothenoyl-L-cysteine. ATP + N-((R)-Pantothenoyl)-L-cysteine <=> ADP + (R)-4'-Phosphopantothenoyl-L-cysteine (R04391, EC 2.7.1.33). Catalysed by type I pantothenate kinase: coaA.

[Modules complete in this genome]
* Valine/isoleucine biosynthesis, pyruvate => valine / 2-oxobutanoate => isoleucine (M00019)
* Coenzyme A biosynthesis, pantothenate => CoA (M00120)
